MapMan bin: Protein homeostasis > proteolysis > metallopeptidase activities > M16 families > peptidase (PQQL-like)
Species: Saccharum spontaneum
Database: MapMan bin assignment (PLAZA 5.0)
Identifier: 19.4.5.4.1
Parent bin: Protein homeostasis > proteolysis > metallopeptidase activities > M16 families

Genes assigned to this bin (3):
- Sspon.03G0013250-1A
- Sspon.03G0013250-2B
- Sspon.03G0013250-3C
